5-phospho-alpha-D-ribose 1-diphosphate biosynthesis in Desulfobotulus alkaliphilus

Class: Metabolic intermediate biosynthesis. Proteins placed by automatic annotation (unreviewed entries).

Sub-pathway: 5-phospho-alpha-D-ribose 1-diphosphate from D-ribose 5-phosphate (route I)
Step 1 of 1: ribose-phosphate diphosphokinase (EC 2.7.6.1). Genes: prs (LZ24_01349, A0A562RVZ3)
  D-ribose 5-phosphate + ATP = 5-phospho-alpha-D-ribose 1-diphosphate + AMP + H(+) [RHEA:15609]
